Common pathways underlying drug addiction
Organism: Danio rerio. WikiPathways WP2636.
This pathway was inferred from Homo sapiens pathway WP2636.gpml (WP2636_r140125) with a 85.0% conversion rate.
Classified as: alcohol dependence; morphine addiction pathway; disease pathway; cocaine addiction pathway; nicotine addiction pathway; drug pathway; amphetamine addiction pathway

The pathway was modeled after Figure 2 in Li, et al. 2008 and is based on the common pathways identified in their study as well as protein interaction data. Specifically, glutamate and dopamine neuroactive ligand-receptor interactions trigger long-term potentiation, MAPK and GnRH signaling and gap junction regulation (green outlined pathway nodes). Related functional modules such as depolarization, gene expression and cytoskeleton regulation are also indicated (non-outlined pathway nodes). Among the several positive feedback loops identified in this pathway, the authors highlighted fast and slow ones in red and blue, respectively.

Proteins on this pathway have targeted assays available via the CPTAC Assay Portal.

How the pathway is wired:
- Glutamate -> (adcy1a, adcy8)
- Glutamate -> AMPA receptor (gria1a:gria2a:gria3b:gria4a complex)
- Glutamate -> NMDA receptor (grin1b:grin2ab complex)
- Glutamate -> mGluR (grm1b:grm5b complex)
- (adcy1a, adcy8) -> cAMP
- cAMP -> prkg3:2xprkacba complex
- prkg3:2xprkacba complex -> (rap1b, RAP1A)
- prkg3:2xprkacba complex -> AMPA receptor (gria1a:gria2a:gria3b:gria4a complex)
- prkg3:2xprkacba complex -> Inhibitor-1
- (rap1b, RAP1A) -> (raf1a, araf)
- (raf1a, araf) -> (map2k1, map2k2a)
- (map2k1, map2k2a) -> (mapk3, mapk1)
- (mapk3, mapk1) -> creb1b [nucleus]
- creb1b [nucleus] drives transcription or translation of camk2a [nucleus]
- creb1b [nucleus] drives transcription or translation of (grin1b, grin2ab)
- creb1b [nucleus] -> [Gonadotropins gene expression & secretion] (dashed line)
- camk2a [nucleus] -> camk2a
- camk2a -> AMPA receptor (gria1a:gria2a:gria3b:gria4a complex)
- camk2a -> Actin (ACTB:ACTG1:ACTG2 complex)
- camk2a -> (mapk3, mapk1)
- camk2a -> camk4 [nucleus]
- camk2a -> mGluR (grm1b:grm5b complex)
- camk2a -> [Gonadotropins gene expression & secretion] (dashed line)
- AMPA receptor (gria1a:gria2a:gria3b:gria4a complex) -> [Strong depolarization]
- [Strong depolarization] -> NMDA receptor (grin1b:grin2ab complex)
- NMDA receptor (grin1b:grin2ab complex) -> Ca²⁺
- Ca²⁺ -> CaM
- CaM -> camk2a
- Actin (ACTB:ACTG1:ACTG2 complex) -> [Regulation of actin cytoskeleton] (dashed line)
- camk4 [nucleus] -> creb1b [nucleus]
- mGluR (grm1b:grm5b complex) -> prkcaa:prkcbb:prkcg complex
- prkcaa:prkcbb:prkcg complex -| PPP1CA (ppp1cc):ppp1cb:PPP1CC complex
- prkcaa:prkcbb:prkcg complex -> NMDA receptor (grin1b:grin2ab complex)
- prkcaa:prkcbb:prkcg complex -| cx31.7
- PPP1CA (ppp1cc):ppp1cb:PPP1CC complex -| camk2a
- cx31.7 -> [Regulation of gap junction] (dashed line)
- (grin1b, grin2ab) -> NMDA receptor (grin1b:grin2ab complex)
- Inhibitor-1 -| PPP1CA (ppp1cc):ppp1cb:PPP1CC complex
- mapk3 -> [Regulation of actin cytoskeleton] (dashed line)
- mapk3 -| cx31.7
- [GnRH signaling] -> camk2a (dashed line)
- [GnRH signaling] -> creb1b [nucleus] (dashed line)
- Dopamine -> drd4a
- Dopamine -> drd1b
- Dopamine -> drd2b
- drd4a -> prkcaa:prkcbb:prkcg complex
- drd1b -> gnas
- gnas -> adcy1a
- adcy1a -> prkg3:2xprkacba complex
- prkg3:2xprkacba complex -| cx31.7
- drd2b -> gnai3
- gnai3 -> adcy1a

Members (33): prkg3, adcy1a, creb1b, cx31.7, grin1b, prkcaa, mapk3, grm1b, drd4a, map2k1, camk2a, camk4, drd1b, gnas, gria1a, drd2b, map2k2a, gnai3, mapk1, adcy8, gria2a, gria3b, gria4a, grin2ab, grm5b, prkcbb, prkcg, prkacba, ppp1cc, ppp1cb, raf1a, araf, rap1b

Compounds: cAMP, Dopamine, Glutamate, Ca²⁺

Linked pathways: Gonadotropins gene expression & secretion; Strong depolarization; Regulation of gap junction; MAPK signaling; Regulation of actin cytoskeleton; Neuroactive ligand-receptor interaction; GnRH signaling; Long term potentiation
Diagram labels: Nucleus
References:
- Li CY et al. (2008) Genes and (common) pathways underlying drug addiction. PLoS Comput Biol. PMID 18179280